One subsystem of EMBL GEMs Rheinheimera perlucida DSM 18276, a genome-scale metabolic model of Rheinheimera perlucida DSM 18276: 11 reactions and 16 genes.
The model file names no subsystems; reactions are grouped by the subsystem or pathway that their identifiers have in BiGG, VMH, KEGG or MetaCyc, so a group may be only a fragment of its pathway.

reaction | equation | compartment | EC | gene rule | PMID
Fumarate reductase | Fumarate + Menaquinol 8 => Menaquinone 8 + Succinate | cytosol | - | WP_019675960.1 and WP_019675961.1 and WP_019675962.1 and WP_019675963.1 | -
Succinyl-CoA synthetase (ADP-forming) | ATP + CoA + Succinate <=> ADP + Phosphate + Succinyl-CoA | cytosol | 6.2.1.5 | WP_019675590.1 and WP_019675591.1 | -
Fumarate reductase | 2-Demethylmenaquinol 8 + Fumarate => 2-Demethylmenaquinone 8 + Succinate | cytosol | 1.3.99.1 | WP_019675960.1 and WP_019675961.1 and WP_019675962.1 and WP_019675963.1 | -
Fumarase | Fumarate + H2O <=> L-Malate | cytosol | 4.2.1.2 | WP_019676607.1 or WP_019677135.1 | -
Malate dehydrogenase | L-Malate + NAD+ <=> H+ + NADH + Oxaloacetate | cytosol | 1.1.1.37 | WP_019675066.1 | -
Citrate synthase | Acetyl-CoA + H2O + Oxaloacetate => Citrate + CoA + H+ | cytosol | 2.3.3.3 | WP_019675581.1 | -
Aconitase | Citrate <=> Isocitrate | cytosol | 4.2.1.3 | WP_019674947.1 or WP_019675058.1 | -
Aconitase (half-reaction B, Isocitrate hydro-lyase) | Cis-Aconitate + H2O <=> Isocitrate | cytosol | 4.2.1.3 | WP_019674947.1 or WP_019675058.1 | -
Isocitrate dehydrogenase (NADP) | Isocitrate + NADP+ <=> 2-Oxoglutarate + CO2 + NADPH | cytosol | 1.1.1.42 | WP_019676582.1 | -
2-Oxogluterate dehydrogenase | 2-Oxoglutarate + CoA + NAD+ => CO2 + NADH + Succinyl-CoA | cytosol | 2.3.1.61 | WP_019675587.1 and WP_019675588.1 and WP_019677757.1 | -
Aconitase (half-reaction A, Citrate hydro-lyase) | Citrate <=> Cis-Aconitate + H2O | cytosol | 4.2.1.3 | WP_019674947.1 or WP_019675058.1 | -

Subsystem: Citric Acid Cycle